Ascorbate and aldarate metabolism in unclassified Oscillospiraceae (metagenomic species pangenome msp_0615)
Subsystem of Gut microbiome atlas model msp_0615, a genome-scale metabolic model of unclassified Oscillospiraceae (metagenomic species pangenome msp_0615). It holds 6 reactions.
The model file names no subsystems; reactions are grouped by the subsystem or pathway that their identifiers have in BiGG, VMH, KEGG or MetaCyc, so a group may be only a fragment of its pathway.

1. 5-Dehydro-4-deoxy-D-glucarate tartronate-semialdehyde-lyase (rxn01990), EC 4.1.2.20
   5-Dehydro-4-deoxy-D-glucarate <-> Pyruvate + Tartronate semialdehyde  (cytosol)

2. rxn02346, EC 4.1.2.20
   Pyruvate + Tartronate semialdehyde <-> 2-Dehydro-3-deoxy-D-glucarate  (cytosol)

3. L-Gulono-1,4-lactone lactonohydrolase (rxn02100), EC 3.1.1.17, 3.1.1.25
   H2O + L-Gulonolactone -> H+ + Gulonate  (cytosol)

4. D-Glucuronolactone:NAD+ oxidoreductase (rxn02122), EC 1.2.1.3
   2 H2O + NAD + Glucurone -> NADH + 3 H+ + D-Glucarate  (cytosol)

5. L-Dehydroascorbate lactonohydrolase (rxn03275), EC 3.1.1.17
   H2O + Dehydroascorbate -> H+ + 2,3-Dioxo-L-gulonate  (cytosol)

6. rxn07489, EC 3.1.3.-
   H2O + L-Galactose 1-phosphate -> Phosphate + H+ + L-Galactose  (cytosol)